# Solute transport > carrier-mediated transport > CPA superfamily > CPA-2 family > proton:potassium cation antiporter (KEA)

Organism: Capsicum annuum
Source: MapMan bin assignment (PLAZA 5.0)

Genes assigned to this bin (6):
CAN.G1135.1 CAN.G336.1 CAN.G32.7 CAN.G78.31 CAN.G413.20 CAN.G218.2

Identifier: 24.2.8.2.2
Parent bin: Solute transport > carrier-mediated transport > CPA superfamily > CPA-2 family
